superpathway of guanosine nucleotides degradation (plants)

Organism: Manihot esculenta
Source: CassavaCyc enzyme list, placed on PMN pathways by enzyme name (computationally predicted pathway/genome database)

Reactions in order:
[guanosine nucleotides degradation II]
1. GMP + H2O => guanosine + phosphate (EC 3.1.3.5; RXN-7609)
   no enzyme is linked to this step in the database
2. guanosine + H2O => D-ribofuranose + guanine (EC 3.2.2.1; RXN0-366)
   no enzyme is linked to this step in the database
3. H+ + H2O + guanine => xanthine + ammonium (EC 3.5.4.3; GUANINE-DEAMINASE-RXN)
   enzyme: guanine deaminase, encoded by Manes.08G127700, Manes.09G156700
4. xanthine + NAD+ + H2O <=> urate + NADH + H+ (EC 1.17.1.4; RXN0-901)
   enzyme: xanthine:NAD+ oxidoreductase, encoded by Manes.06G165500
[guanosine nucleotides degradation I]
5. H+ + H2O + guanosine => ammonium + xanthosine (EC 3.5.4.15; GUANOSINE-DEAMINASE-RXN)
   no enzyme is linked to this step in the database
   follows step 1
6. xanthosine + H2O => D-ribofuranose + xanthine (EC 3.2.2.1; RXN0-363)
   no enzyme is linked to this step in the database

Genes (3): Manes.08G127700, Manes.09G156700, Manes.06G165500

Identifier: PWY-6595
Pathway class: Guanosine Nucleotide Degradation
Part of: purine nucleotides degradation I (plants)
Sub-pathways: guanosine nucleotides degradation II; guanosine nucleotides degradation I
Linked pathways: urate -> urate conversion to allantoin I
Evidence in the reference record: curator inference

Summary (from the reference record of this pathway):
In most plants, purine nucleotides are completely degraded to CO2 and ammonia via the ureides (S)-(+)-allantoin and allantoate. This degradation proceeds via the intermediates xanthine and urate. The initial step of GMP degradation is the conversion of GMP to guanosine, which can be degraded to xanthine in two ways (via guanine or xanthosine) depending on the order in which a deaminase and a nucleosidase act. Studies in tea leaves and cultured Catharanthus roseus cells showed that guanosine deaminase activity was much higher than that of guanine deaminase. It indicates the degradation pathway of GMP via xanthosine is likely to be the major route in this plant. However, the guanosine deaminase enzymatic activity has not been reported from other sources. Regardless of the exact steps leading to its formation, xanthine is converted to urate by xanthine dehydrogenase [PMID 14726515], and the latter is converted to (S)-(+)-allantoin as described in urate conversion to allantoin I. The plant pathway is very similar to that found in mammals. However, mammals do not have the enzyme guanosine deaminase (EC 3.5.4.15) [PMID 14725335] (see purine nucleotides degradation II (aerobic)).
